Bacterial chemotaxis - Magnetospira sp. QH-2
KEGG pathway magq02030
Organism: Magnetospira sp. QH-2 (Prokaryotes > Bacteria > Alphaproteobacteria > Magnetospira)
The steps and any description are KEGG's general ones. This genome's genes are matched to them by orthology.
Class: Cellular Processes > Cell motility

Chemotaxis is the process by which cells sense chemical gradients in their environment and then move towards more favorable conditions. In chemotaxis, events at the receptors control autophosphorylation of the CheA histidine kinase, and the phosphohistidine is the substrate for the response regulator CheY, which catalyzes the transfer of the phosphoryl group to a conserved aspartate. The resulting CheY-P can interact with the switch mechanism in the motor. This interaction causes a change in behavior, such as in direction or speed of rotation of flagella.

Interactions and regulation (reference wiring, genes placed by orthology)
- Key: -> activation, -| inhibition, => induced expression, =| repressed expression, --- binding, -+- dissociation, ..> indirect effect, -/- lost interaction, ... state change.
- cheA -> cheY group (cheY, MGMAQ_1294 [cheY], MGMAQ_2465 [cheY], MGMAQ_2776 [cheY], MGMAQ_2153 [cheY]); cheB/MGMAQ_2456 [cheBR]/MGMAQ_1773 [cheBR] (phosphorylation)
- cheB/MGMAQ_2456 [cheBR]/MGMAQ_1773 [cheBR] -> MGMAQ_2543 [mcp] group (MGMAQ_2543 [mcp], MGMAQ_1258 [mcp], MGMAQ_1957 [mcp], MGMAQ_1390 [mcp]) (demethylation, inhibition)
- MGMAQ_2543 [mcp] group -> the complex of MGMAQ_1956 [cheW] + cheA
- cheY group ..> the complex of fliN + fliM + fliG
- the complex of fliN + fliM + fliG ..> the complex of pomA/MGMAQ_0883 [motA]/MGMAQ_1510 [motA] + MGMAQ_0884 [motB] group (MGMAQ_0884 [motB], MGMAQ_1509 [motB], MGMAQ_2232 [motB], MGMAQ_1692 [motB], MGMAQ_1370 [motB])
- cheR/MGMAQ_2456 [cheBR]/MGMAQ_1773 [cheBR] -> MGMAQ_2543 [mcp] group (methylation, inhibition)
- MGMAQ_2793 [cheZ] -| cheY group (dephosphorylation)
- fliN -| cheY group (dephosphorylation)

Genes
- MGMAQ_2543: Putative methyl-accepting chemotaxis protein [K03406]
- MGMAQ_1258: Putative methyl-accepting chemotaxis sensory transducer [K03406]
- MGMAQ_1957: Chemotaxis methyl-accepting receptor, signalling [K03406]
- MGMAQ_1390: Methyl-accepting chemotaxis protein [K03406]
- cheA (MGMAQ_2169): Chemotaxis protein cheA [K03407; EC 2.7.13.3]
- MGMAQ_1956: Chemotaxis protein CheW [K03408]
- cheY (MGMAQ_2234): Chemotaxis regulator transmitting signal to flagellar motor component [K03413]
- cheY (MGMAQ_2168): Chemotaxis protein cheY [K03413]
- MGMAQ_1294: Putative chemotaxis protein CheY [K03413]
- MGMAQ_2465: Chemotaxis protein CheYIII [K03413]
- MGMAQ_2776: putative Chemotaxis protein CheYIII [K03413]
- MGMAQ_2153: Putative chemotaxis protein CheYIII [K03413]
- MGMAQ_2793: protein of unknown function [K03414]
- cheB (MGMAQ_2167): Chemotaxis response regulator protein CheB-glutamate methylesterase [K03412; EC 3.1.1.61, 3.5.1.44]
- MGMAQ_2456: putative MCP methyltransferase/methylesterase, putative chemotaxis CheB/CheR fusion protein [K13924; EC 2.1.1.80, 3.1.1.61]
- MGMAQ_1773: MCP methyltransferase/methylesterase, CheR/CheB with PAS/PAC sensor [K13924; EC 2.1.1.80, 3.1.1.61]
- cheR (MGMAQ_2166): Chemotaxis protein methyltransferase [K00575; EC 2.1.1.80]
- fliG (MGMAQ_1117): Flagellar motor switch protein fliG [K02410]
- fliM (MGMAQ_2238): Flagellar motor switch protein FliM [K02416]
- fliN (MGMAQ_1115): flagellar motor switch protein [K02417]
- MGMAQ_0883: putative chemotaxis protein MotA (Flagellar motor component) [K02556]
- pomA (MGMAQ_1114): Chemotaxis protein pomA [K02556]
- MGMAQ_1510: putative Chemotaxis protein motA [K02556]
- pomA (MGMAQ_1691): Chemotaxis protein motA [K02556]
- MGMAQ_0884: putative Chemotaxis protein motB [K02557]
- MGMAQ_1509: putative Chemotaxis protein motB [K02557]
- MGMAQ_2232: putative Flagellar motor protein MotB [K02557]
- MGMAQ_1692: putative Chemotaxis protein motB [K02557]
- MGMAQ_1370: Conserved protein of unknown function. Containing OmpA/MotB domain [K02557]
